AGORA2 Anaerostipes hadrus ERR1022326: Alanine and aspartate metabolism
Organism: Anaerostipes hadrus ERR1022326
8 reactions and 11 genes.

reaction | equation | compartment | EC | gene rule | PMID
AGTi: Alanine glyoxylate aminotransferase (irreversible) | L-alanine + glyoxylate -> Glycine + Pyruvate | cytosol | 2.6.1.44 | ERR1022326.contigs.RAST.CDS.1712 and unknown gene | -
ALAR: Alanine Racemase | L-alanine <-> D-alanine | cytosol | 5.1.1.1 | ERR1022326.contigs.RAST.CDS.455 | -
ALAALA: D-alanine--D-alanine ligase (EC 6.3.2.4) | 2 D-alanine + ATP -> ADP + D-Alanyl-D-alanine + H+ + phosphate | cytosol | 6.3.2.4 | - | -
ARGSS: Argininosuccinate Synthase | L-aspartate + ATP + L-citrulline -> AMP + N(omega)-(L-Arginino)succinate + H+ + Diphosphate | cytosol | 6.3.4.5 | ERR1022326.contigs.RAST.CDS.432 | -
ARGSL: Argininosuccinate Lyase | N(omega)-(L-Arginino)succinate <-> L-arginine + Fumarate | cytosol | 4.3.2.1 | ERR1022326.contigs.RAST.CDS.3250 | -
ASNS1: Asparagine Synthase (Glutamine-Hydrolysing) | L-aspartate + ATP + L-glutamine + H2O -> AMP + L-asparagine + L-glutamate + H+ + Diphosphate | cytosol | 6.3.5.4 | ERR1022326.contigs.RAST.CDS.3171 | -
ASPTA: Aspartate Transaminase | 2-Oxoglutarate + L-aspartate <-> L-glutamate + Oxaloacetate | cytosol | 2.6.1.1 | ERR1022326.contigs.RAST.CDS.1829 or ERR1022326.contigs.RAST.CDS.1487 or ERR1022326.contigs.RAST.CDS.2834 | -
ASPT: L-aspartase | L-aspartate -> Fumarate + Ammonium | cytosol | 4.3.1.1 | ERR1022326.contigs.RAST.CDS.2653 or ERR1022326.contigs.RAST.CDS.2654 or ERR1022326.contigs.RAST.CDS.2655 | -